Polypeptide chain elongation in Streptomyces prasinopilosus

Class: Protein biosynthesis. Proteins placed by automatic annotation (unreviewed entries).

Other members. Genes: efp (SAMN05216505_11779, A0A1G7A7E2)
